One subsystem of EMBL GEMs Mediterranea massiliensis Marseille P2645, a genome-scale metabolic model of Mediterranea massiliensis Marseille P2645: 15 reactions and 10 genes.
The model file names no subsystems; reactions are grouped by the subsystem or pathway that their identifiers have in BiGG, VMH, KEGG or MetaCyc, so a group may be only a fragment of its pathway.

- N-Acetyl-L-glutamate + ATP -> N-Acetyl-L-glutamyl 5-phosphate + ADP in the cytosol. Acetylglutamate kinase (EC 2.7.2.8), encoded by argB.
- N-Acetyl-L-glutamate 5-semialdehyde + NADP+ + Phosphate <-> N-Acetyl-L-glutamyl 5-phosphate + H+ + NADPH in the cytosol. N-acetyl-g-glutamyl-phosphate reductase (EC 1.2.1.38), encoded by argC.
- N2-Acetyl-L-ornithine + 2-Oxoglutarate <-> N-Acetyl-L-glutamate 5-semialdehyde + L-Glutamate in the cytosol. Acetylornithine transaminase (EC 2.6.1.11), encoded by BQ7483_RS04455.
- ATP + L-Glutamate -> ADP + L-Glutamate 5-phosphate in the cytosol. Glutamate 5-kinase (EC 2.7.2.11), no gene assigned.
- L-Glutamate 5-phosphate + H+ + NADPH -> L-Glutamate 5-semialdehyde + NADP+ + Phosphate in the cytosol. Glutamate-5-semialdehyde dehydrogenase (EC 1.2.1.41), encoded by WP_083535781.1.
- L-Glutamate 5-semialdehyde -> 1-Pyrroline-5-carboxylate + H+ + H2O in the cytosol. L-glutamate 5-semialdehyde dehydratase (spontaneous), spontaneous (no gene).
- 1-Pyrroline-5-carboxylate + 2 H+ + NADPH -> NADP+ + L-Proline in the cytosol. Pyrroline-5-carboxylate reductase (EC 1.5.1.2), encoded by proC.
- 1-Pyrroline-5-carboxylate + 2 H+ + NADH -> NAD+ + L-Proline in the cytosol. Pyrroline-5-carboxylate reductase(nadh) (EC 1.5.99.8), encoded by proC.
- L-Glutamate 5-phosphate + H+ + NADH -> L-Glutamate 5-semialdehyde + NAD+ + Phosphate in the cytosol. Glutamate 5 semialdehyde dehydrogenase (EC 1.2.1.41), encoded by WP_083535781.1.
- H2O + L-Prolinylglycine -> Glycine + L-Proline in the cytosol. Aminopeptidase (pro-gly), encoded by BQ7483_RS16480.
- L-Arginine + H+ -> Agmatine + CO2 in the periplasm. Arginine decarboxylase (EC 4.1.1.19), encoded by speA.
- L-Aspartate + ATP + L-Citrulline -> AMP + N(omega)-(L-Arginino)succinate + H+ + Diphosphate in the cytosol. Argininosuccinate synthase (EC 6.3.4.5), encoded by BQ7483_RS04445.
- N(omega)-(L-Arginino)succinate <-> L-Arginine + Fumarate in the cytosol. Argininosuccinate lyase (EC 4.3.2.1), encoded by argH.
- L-Arginine + H+ -> Agmatine + CO2 in the cytosol. Arginine decarboxylase (EC 4.1.1.19), encoded by speA.
- 2 ATP + L-Glutamine + H2O + Bicarbonate -> 2 ADP + Carbamoyl phosphate + L-Glutamate + 2 H+ + Phosphate in the cytosol. Carbamoyl-phosphate synthase (glutamine-hydrolysing) (EC 6.3.5.5), encoded by carB.

Subsystem: Arginine and proline metabolism